2509240.3 (emmamglass/ProbioticsAndWomensHealth): Phenylpropanoid biosynthesis
Organism: Blautia faecicola
4 reactions and 12 genes.
The model file names no subsystems; reactions are grouped by the subsystem or pathway that their identifiers have in BiGG, VMH, KEGG or MetaCyc, so a group may be only a fragment of its pathway.
The model names genes by KEGG entries, such as now:GBF35_11770. These are probably homologs, not this organism's own genes.

reaction | equation | compartment | EC | gene rule | PMID
rxn33569_c: Beta-D-Glucosyl-2-Coumarinate Glucohydrolase | beta-D-Glucosyl-2-coumarinate + H2O <-> 2-Coumarinate + beta-D-Glucose | cytosol | 3.2.1.21 | now:GBF35_11770 or ere:EUBREC_2879 or rix:RO1_19090 or noa:BKM31_32915 or rho:RHOM_16780 or psei:GCE65_08370 or byl:A4V09_09430 or bpro:PMF13cell1_00941 or mfol:DXT68_14260 or lxy:O159_27230 | -
rxn33703_c: S-Adenosyl-L-Methionine:Caffeoyl-Coa 3-O-Methyltransferase | 5-Hydroxyferuloyl-CoA + S-Adenosyl-L-methionine <-> Sinapoyl-CoA + S-Adenosyl-homocysteine + H+ | cytosol | 2.1.1.104 | fnu:FN0314 | -
rxn02118_c: phenylacrylic acid decarboxylase | 4-Coumarate + H+ -> 4-Vinylphenol + CO2 | cytosol | 4.1.1.- | bprl:CL2_28590 | -
rxn02415_c: rxn02415 | Caffeate + H+ -> 3,4-Dihydroxystyrene + CO2 | cytosol | 4.1.1.- | bprl:CL2_28590 | -

Genes: now:GBF35_11770, ere:EUBREC_2879, rix:RO1_19090, noa:BKM31_32915, rho:RHOM_16780, psei:GCE65_08370, byl:A4V09_09430, bpro:PMF13cell1_00941, mfol:DXT68_14260, lxy:O159_27230, fnu:FN0314, bprl:CL2_28590